# Fluorobenzoate degradation - Dyadobacter sandarakinus
KEGG pathway dsn00364
Organism: Dyadobacter sandarakinus (Prokaryotes > Bacteria > Bacteroidota > Dyadobacter)
Genes are placed on KEGG's reference pathway by orthology. The organism may not use every step.
Only part of this genome's gene assignments is listed here.
Class: Metabolism > Xenobiotics biodegradation and metabolism

Reactions
5-Fluoromuconolactone => 2-Maleylacetate. 5-Fluoromuconolactone + H2O <=> 2-Maleylacetate + Hydrofluoric acid (R08120, EC 3.1.1.45). Catalysed by carboxymethylenebutenolidase: HWI92_02390.
4-Fluoromuconolactone => 2-Maleylacetate. 4-Fluoromuconolactone + H2O <=> 2-Maleylacetate + Hydrofluoric acid (R08121, EC 3.1.1.45). Catalysed by carboxymethylenebutenolidase: HWI92_02390.
